Organism: Eragrostis curvula
Source: MapMan bin assignment (PLAZA 5.0)

Genes assigned to this bin (7):
EJB05_19236, EJB05_19237, EJB05_20775, EJB05_22080, EJB05_38833, EJB05_47581, EJB05_52086

MapMan bin: Cell wall organisation > cutin and suberin > cutin polyester biosynthesis > cutin synthase (CD)
Identifier: 21.9.5.2
Parent bin: Cell wall organisation > cutin and suberin > cutin polyester biosynthesis
